Organism: Cucumis sativus L.
Source: MapMan bin assignment (PLAZA 5.0)

Component RFC1 (1):
CsaV3_6G038660

Component RFC2 (1):
CsaV3_3G003530

Component RFC3 (1):
CsaV3_4G031600

Component RFC4 (1):
CsaV3_4G028050

Component RFC5 (1):
CsaV3_6G034260

MapMan bin: Cell cycle organisation > DNA replication > elongation > DNA-tracking platform > PCNA sliding clamp loader complex
Identifier: 13.2.3.4.2
Parent bin: Cell cycle organisation > DNA replication > elongation > DNA-tracking platform
Child terms with annotated genes: Cell cycle organisation > DNA replication > elongation > DNA-tracking platform > PCNA sliding clamp loader complex > component RFC1 (1); Cell cycle organisation > DNA replication > elongation > DNA-tracking platform > PCNA sliding clamp loader complex > component RFC2 (1); Cell cycle organisation > DNA replication > elongation > DNA-tracking platform > PCNA sliding clamp loader complex > component RFC3 (1); Cell cycle organisation > DNA replication > elongation > DNA-tracking platform > PCNA sliding clamp loader complex > component RFC4 (1); Cell cycle organisation > DNA replication > elongation > DNA-tracking platform > PCNA sliding clamp loader complex > component RFC5 (1)
